PHAs Metabolism in Asticcacaulis excentricus CB 48
Subsystem of EMBL GEMs Asticcacaulis excentricus CB 48, a genome-scale metabolic model of Asticcacaulis excentricus CB 48. It holds 18 reactions and 2 genes.
The model file names no subsystems; reactions are grouped by the subsystem or pathway that their identifiers have in BiGG, VMH, KEGG or MetaCyc, so a group may be only a fragment of its pathway.

- (R)-3-Hydroxydecanoyl-[acyl-carrier protein] + CoA ⇌ Acyl carrier protein + (R)-Hydroxydecanoyl-CoA in the cytosol. 3 Hydroxyacyl ACPCoA Transacylase, no gene assigned.
- (R)-3-Hydroxydodecanoyl-[acyl-carrier protein] + CoA ⇌ Acyl carrier protein + (R)-3-Hydroxydodecanoyl-CoA in the cytosol. 3 Hydroxyacyl ACPCoA Transacylase, no gene assigned.
- (R)-3-Hydroxydodecanoyl-CoA + Medium-chain length Polyhydroxyalkanoate growing. → CoA + C12:0-Medium-chain length Polyhydroxyalkanoate. in the cytosol. PHAPC120, encoded by WP_013480283.1.
- CoA + C12:0-Medium-chain length Polyhydroxyalkanoate. → (R)-3-Hydroxydodecanoyl-CoA + Medium-chain length Polyhydroxyalkanoate growing. in the cytosol. DPHAPC120, no gene assigned.
- 3-Oxododecanoyl-CoA + H+ + NADPH ⇌ NADP+ + (R)-3-Hydroxydodecanoyl-CoA in the cytosol. R  Hydroxyacyl CoANADP oxidoreductase, encoded by WP_013478359.1.
- (R)-Hydroxydecanoyl-CoA + Medium-chain length Polyhydroxyalkanoate growing. → CoA + C10:0-Medium-chain length Polyhydroxyalkanoate. in the cytosol. PHAPC100, encoded by WP_013480283.1.
- CoA + C10:0-Medium-chain length Polyhydroxyalkanoate. → (R)-Hydroxydecanoyl-CoA + Medium-chain length Polyhydroxyalkanoate growing. in the cytosol. DPHAPC100, no gene assigned.
- 3-Oxodecanoyl-CoA + H+ + NADPH ⇌ NADP+ + (R)-Hydroxydecanoyl-CoA in the cytosol. 3R  3 Hydroxyacyl CoANADP oxidoreductase (EC 1.1.1.36), encoded by WP_013478359.1.
- (R)-Hydroxydodecanoyl-5-en-CoA + Medium-chain length Polyhydroxyalkanoate growing. → CoA + C12:1-Medium-chain length Polyhydroxyalkanoate. in the cytosol. PHAPC121, encoded by WP_013480283.1.
- CoA + C12:1-Medium-chain length Polyhydroxyalkanoate. → (R)-Hydroxydodecanoyl-5-en-CoA + Medium-chain length Polyhydroxyalkanoate growing. in the cytosol. DPHAPC121, no gene assigned.
- (R)-3-hydroxytetradecanoyl-coa + Medium-chain length Polyhydroxyalkanoate growing. → CoA + C14:0-Medium-chain length Polyhydroxyalkanoate. in the cytosol. PHAPC140, encoded by WP_013480283.1.
- CoA + C14:0-Medium-chain length Polyhydroxyalkanoate. → (R)-3-hydroxytetradecanoyl-coa + Medium-chain length Polyhydroxyalkanoate growing. in the cytosol. DPHAPC140, no gene assigned.
- (R)-3-hydroxy-cis-myristol-7-eoyl-CoA + Medium-chain length Polyhydroxyalkanoate growing. → CoA + C14:1-Medium-chain length Polyhydroxyalkanoate. in the cytosol. PHAPC141, encoded by WP_013480283.1.
- CoA + C14:1-Medium-chain length Polyhydroxyalkanoate. → (R)-3-hydroxy-cis-myristol-7-eoyl-CoA + Medium-chain length Polyhydroxyalkanoate growing. in the cytosol. DPHAPC141, no gene assigned.
- (R)-Hydroxyhexanoyl-CoA + Medium-chain length Polyhydroxyalkanoate growing. → CoA + C6:0-Medium-chain length Polyhydroxyalkanoate in the cytosol. PHAPC60, encoded by WP_013480283.1.
- CoA + C6:0-Medium-chain length Polyhydroxyalkanoate → (R)-Hydroxyhexanoyl-CoA + Medium-chain length Polyhydroxyalkanoate growing. in the cytosol. DPHAPC60, no gene assigned.
- (R)-Hydroxyoctanoyl-CoA + Medium-chain length Polyhydroxyalkanoate growing. → CoA + C8:0-Medium-chain length Polyhydroxyalkanoate. in the cytosol. PHAPC80, encoded by WP_013480283.1.
- CoA + C8:0-Medium-chain length Polyhydroxyalkanoate. → (R)-Hydroxyoctanoyl-CoA + Medium-chain length Polyhydroxyalkanoate growing. in the cytosol. DPHAPC80, no gene assigned.

Genes: WP_013480283.1, WP_013478359.1